Menaquinone biosynthesis in Aquirhabdus parva HYN0046

Genome GCF_003351745.1 (Gammaproteobacteria); 5 of 12 orthologous groups present.

- MenH, 2-succinyl-6-hydroxy-2,4-cyclohexadiene-1-carboxylate synthase (COG0596; EC 4.2.99.20): HYN46_RS00185 (WP_114897567.1, 328 aa), HYN46_RS01570 (WP_210009288.1, 369 aa), HYN46_RS01870 (WP_114897854.1, 264 aa), HYN46_RS02060 (WP_114900528.1, 439 aa), HYN46_RS02340 (WP_114897928.1, 239 aa), HYN46_RS02630 (WP_228254868.1, 276 aa), HYN46_RS03910 (WP_114898188.1, 312 aa), HYN46_RS05985 (WP_114898530.1, 283 aa), HYN46_RS05990 (WP_114898531.1, 298 aa), HYN46_RS07850 (WP_114900677.1, 315 aa), HYN46_RS08620 (WP_228254780.1, 334 aa), HYN46_RS10910 (WP_114899414.1, 252 aa), HYN46_RS11360 (WP_162818167.1, 285 aa), HYN46_RS11730 (WP_114899558.1, 339 aa), HYN46_RS12650 (WP_114899712.1, 277 aa), HYN46_RS13065 (WP_114899784.1, 287 aa), HYN46_RS14215 (WP_114899999.1, 282 aa), HYN46_RS15360 (WP_210009245.1, 308 aa), HYN46_RS15430 (WP_114900803.1, 232 aa), HYN46_RS16465 (WP_114900397.1, 319 aa)
- MenE/FadK, O-succinylbenzoic acid-CoA ligase (COG0318; EC 6.2.1.26): HYN46_RS06555 (WP_114898627.1, 596 aa), HYN46_RS07500 (WP_114898799.1, 1356 aa), HYN46_RS11640 (WP_114899540.1, 542 aa), HYN46_RS12770 (WP_114899735.1, 618 aa), HYN46_RS16160 (WP_114900342.1, 556 aa)
- FadM, 1,4-dihydroxy-2-naphthoyl-CoA hydrolase (COG0824; EC 3.1.2.28): HYN46_RS07315 (WP_114898764.1, 164 aa), HYN46_RS07825 (WP_114898859.1, 147 aa), HYN46_RS08465 (WP_114898977.1, 129 aa), HYN46_RS08500 (WP_114898983.1, 148 aa)
- Add, 6-amino-6-deoxyfutalosine deaminase (COG1816; EC 3.5.4.40): HYN46_RS11965 (WP_114899599.1, 342 aa)
- MtnN, Futalosine hydrolase (COG0775; EC 3.2.2.26): HYN46_RS11890 (WP_114899588.1, 361 aa)
Not found in this genome: MenF (COG1169), MenD (COG1165), MenC (COG1441), MenB (COG0447), MenA (COG1575), MqnA (COG1427), MqnD (COG2107)
